# Lipid metabolism > fatty acid biosynthesis > citrate shuttle > ATP-dependent citrate lyase heterodimer > alpha chain

Organism: Setaria italica
Source: MapMan bin assignment (PLAZA 5.0)

Genes assigned to this bin (2):
- Seita.3G332700
- Seita.8G243500

Identifier: 5.1.1.2.1
Parent bin: Lipid metabolism > fatty acid biosynthesis > citrate shuttle > ATP-dependent citrate lyase heterodimer
